Organism: Setaria italica
Source: MapMan bin assignment (PLAZA 5.0)

Genes assigned to this bin (1):
- Seita.7G076200

MapMan bin: Cell cycle organisation > mitosis and meiosis > meiotic recombination > meiotic crossover > RTR Holliday junction dissolution complex > non-catalytic component RMI1
Identifier: 13.3.5.5.3.3
Parent bin: Cell cycle organisation > mitosis and meiosis > meiotic recombination > meiotic crossover > RTR Holliday junction dissolution complex
